Carbohydrate-active enzymes of one genome, by CAZy family (JGI protein ids).
Glycoside Hydrolases (GH) in 257 proteins; GlycosylTransferases (GT) in 88 proteins; Polysaccharide Lyases (PL) in 12 proteins; Carbohydrate Esterases (CE) in 26 proteins; Auxiliary Activitys (AA) in 80 proteins; Carbohydrate-Binding Modules (CBM) in 57 proteins

GH1
  160520
  292986
GH2
  281551
  348382
  345425
  111160
GH3
  308172
  320736
  397622
  391315
  195382
  311919
  183389
  389947
  389505
  305885
  262482
  288780
  277871
GH5
  349389
  408245
  78646
  290640
  393435
  362005
  311033
  390055
  311545
  419648
  354453
  389830
  259676
  85072
  311818
  116842
GH7
  235317
  359008
GH7+CBM1
  314239
  415968
GH9
  302850
GH10
  270838
GH11
  417010
GH11+CBM1
  114673
GH12
  390955
  304410
  312009
  321038
GH13
  94375
  316963
  39476
  345271
  245180
  63155
GH13+CBM20
  291925
GH13+GH133
  169451
GH13+GT5
  127808
  390471
  347881
GH15
  437887
GH15+CBM20
  342832
  260328
  427556
GH16
  377542
  346062
  273988
  278564
  255920
  424793
  261236
  371797
  308477
  361070
  42124
  401625
  361376
  365147
  307437
  388503
  368878
  289211
  368956
  157406
  372387
  380597
  273273
  430598
  97296
  166578
  407045
  392472
GH17
  389081
  390718
  357047
  267608
  168837
GH18
  403573
  278825
  430716
  349276
  409579
  413861
  265449
  16265
  284258
  307630
  318211
  271760
GH18+CBM5
  347208
  397207
GH18+CBM5+CBM5
  334438
GH20
  306123
  421761
  303548
GH23
  406101
GH25
  367593
GH27
  342337
  303139
  278220
  357886
  379420
GH27+CBMnc
  415393
GH28
  298009
  344391
  3627
  427848
  354920
  366409
  381022
  16328
  395238
  302654
  434400
  320682
GH29
  314793
GH30
  435170
  359167
  404819
GH31
  389722
  362058
  411352
  341694
  59155
GH35
  197009
  56939
  266316
GH37
  355086
  341373
GH38
  385445
GH39
  272620
GH43
  394858
  341483
  182024
  430154
GH43+CBM35
  276232
  416277
GH43+CBM91
  344636
GH45
  391611
  380330
  415062
GH47
  189895
  51917
  351672
  399453
  385682
  260979
  402560
  142596
GH51
  320509
  309011
  428425
GH53
  316563
  396252
GH55
  371723
  304150
  371724
GH63
  286052
GH71
  394957
  77908
  312146
  389122
  427716
  342931
  406806
  436757
GH72+CBM43
  433889
GH74+CBM1
  420536
GH75
  265677
GH76
  386563
  29400
GH78
  308428
  427881
GH79
  388785
  309920
  376895
  347242
  424888
  312246
  342692
  318433
  359042
GH85
  311740
GH88
  390553
  335950
GH92
  116695
  76956
  353880
  45985
  388238
GH93
  373012
GH95
  322037
  320004
  280438
  356071
  273857
  280437
  280158
GH105
  258416
  345523
GH115
  421199
GH125
  340434
GH128
  360123
  7420
  405662
  282156
  245106
GH131+CBM1
  1904
GH135
  342400
GH152
  304893
  356327
  316958
  428564
GH154
  52009
GH195
  365460
  7337
GHnc
  120584
  308455
  295797
  258981
  310332
  429363
  373893
  379508
  147242
GT1
  388092
  155967
  281663
  311561
  394640
  277219
  389982
  404637
  366033
  293387
  400717
  307245
GT2
  306701
  56466
  271539
  310753
  292620
  346222
  385887
  341913
  411427
  347048
  359351
  121369
GT3
  428883
GT4
  252652
  315922
  281737
  352646
  400545
  170385
GT5
  383198
GT8
  60808
  378756
GT15
  369115
  352423
  345874
  308678
  312515
  311415
  320343
  232259
  76372
  308605
GT17
  358153
GT20
  364702
  307808
  412047
GT21
  296252
GT22
  309674
  291290
  36076
GT24
  390473
GT31
  103659
GT32
  243570
GT33
  283784
GT35
  364087
GT39
  428634
  285197
  72836
  407004
GT48
  13758
  83615
GT49
  392579
GT50
  315555
GT57
  306233
  256780
GT58
  177350
GT59
  138089
GT66
  370168
GT69
  296011
GT76
  306715
GT90
  366205
  426870
  437164
  147896
  316230
GTnc
  385882
  396088
  275807
  155722
  343845
  8215
  231315
  343848
PL1
  396011
  376727
  380909
PL4
  259840
PL7
  365437
  60575
PL14
  339417
  3409
  346577
PL35
  425868
PL38
  344712
PL42
  362648
CE1
  357502
CE1+CBM1
  400039
CE4
  297136
  362535
  288020
  363213
  417408
  355388
  269126
  271464
CE8
  318071
  193157
  429674
CE9
  270483
CE12
  386077
  432623
CE16
  50743
  366321
  362253
  366351
  251097
CEnc
  370065
  2020
  134963
  308482
AA1
  366745
  389837
  313719
  352931
  360051
  86525
  343116
  279580
  399497
  321024
  56669
  318119
  309006
AA2
  34133
  425485
  389239
  402199
  360608
AA3
  308237
  262652
  336842
  416353
  418306
  375937
  429648
  133734
  389525
  408492
  352349
  367474
  42781
  346013
  389394
  397816
  369970
  291645
  306174
  355680
  350922
  316301
  369197
  314946
  435186
  354343
  421849
  429967
  336372
  389259
  280173
  386231
  377292
  418310
AA5
  385999
  416860
  428670
  366918
  399182
  386421
AA6
  300035
  340710
AA7
  289036
  389244
AA8+AA3
  427732
AA9
  1313
  311045
  350882
  360219
  115406
  380064
  130365
  371424
  301324
AA9+CBM1
  389192
  402185
  33988
AA14
  351582
  357078
  195529
  354701
CBM1
  349758
  372836
CBM1+CBM1+GH5
  313859
CBM1+CE15
  346376
CBM1+GH10
  408335
  427254
CBM1+GH27
  388310
CBM1+GH3
  425103
CBM1+GH5
  433147
  359638
  433146
  377371
  361812
CBM1+GH6
  348965
CBM12
  345636
CBM13
  364562
  86201
CBM18+GH16
  360729
CBM21
  160826
CBM48
  147445
CBM48+GH13
  310749
CBM50
  233440
  262769
  149373
CBM50+CBM50
  360211
  374111
  288743
  295600
  374114
CBM67
  356203
  339838
CBM67+CBM67
  316371
CBMnc
  362985
  435666
  387450
  73921

Together, these records describe Lentinula boryana TFB10291 v1.0 (Lbo_TFB10291_1).